Vitamin B6 metabolism - Dactylosporangium aurantiacum
KEGG pathway daur00750
Organism: Dactylosporangium aurantiacum (Prokaryotes > Bacteria > Actinomycetota > Dactylosporangium)
Genes are placed on KEGG's reference pathway by orthology. The organism may not use every step.
Class: Metabolism > Metabolism of cofactors and vitamins

[Reactions]
- 2-Oxo-3-hydroxy-4-phosphobutanoate <=> O-Phospho-4-hydroxy-L-threonine. O-Phospho-4-hydroxy-L-threonine + 2-Oxoglutarate <=> 2-Oxo-3-hydroxy-4-phosphobutanoate + L-Glutamate (R05085, EC 2.6.1.52). Catalysed by phosphoserine aminotransferase: Daura_49105.
- Pyridoxine phosphate => Pyridoxal phosphate. Pyridoxine phosphate + Oxygen <=> Hydrogen peroxide + Pyridoxal phosphate (R00278, EC 1.4.3.5). Catalysed by pyridoxamine 5'-phosphate oxidase: pdxH (Daura_49095).
- D-Ribose 5-phosphate + D-Glyceraldehyde 3-phosphate + L-Glutamine => Pyridoxal phosphate. D-Ribose 5-phosphate + D-Glyceraldehyde 3-phosphate + L-Glutamine <=> Pyridoxal phosphate + L-Glutamate + 3 H2O + Orthophosphate (R10089, EC 4.3.3.6). Catalysed by pyridoxal 5'-phosphate synthase pdxS subunit: pdxS (Daura_41075); pyridoxal 5'-phosphate synthase pdxT subunit: pdxT (Daura_41070).
- O-Phospho-4-hydroxy-L-threonine => 4-Hydroxy-L-threonine. O-Phospho-4-hydroxy-L-threonine + H2O <=> 4-Hydroxy-L-threonine + Orthophosphate (R05086, EC 4.2.3.1). Catalysed by threonine synthase: Daura_02430, Daura_06580.
- Pyridoxine <=> Pyridoxal. Pyridoxine + NADP+ <=> Pyridoxal + NADPH + H+ (R01708, EC 1.1.1.65). Catalysed by pyridoxine 4-dehydrogenase: Daura_11550, Daura_14335, Daura_16720.
- Pyridoxine <=> Pyridoxal. Pyridoxine + Oxygen <=> Pyridoxal + Hydrogen peroxide (R01711, EC 1.4.3.5). Catalysed by pyridoxamine 5'-phosphate oxidase: pdxH.
- Pyridoxamine phosphate => Pyridoxal phosphate. Pyridoxamine phosphate + H2O + Oxygen <=> Pyridoxal phosphate + Ammonia + Hydrogen peroxide (R00277, EC 1.4.3.5). Catalysed by pyridoxamine 5'-phosphate oxidase: pdxH.
- Pyridoxamine <=> Pyridoxal. Pyridoxamine + H2O + Oxygen <=> Pyridoxal + Ammonia + Hydrogen peroxide (R01710, EC 1.4.3.5). Catalysed by pyridoxamine 5'-phosphate oxidase: pdxH.

[Modules complete in this genome]
- Pyridoxal phosphate biosynthesis, R5P + glyceraldehyde-3P + glutamine => pyridoxal-P (M00916)
